4 hydroxyphenylacetate catabolism in Quasibacillus thermotolerans SGZ 8
Subsystem of EMBL GEMs Quasibacillus thermotolerans SGZ 8, a genome-scale metabolic model of Quasibacillus thermotolerans SGZ 8. It holds 6 reactions and 4 genes.
The model file names no subsystems; reactions are grouped by the subsystem or pathway that their identifiers have in BiGG, VMH, KEGG or MetaCyc, so a group may be only a fragment of its pathway.

1. 4 hydroxyphenylacetate 3 monooxygenase FADH2 (4HOXPACMOF), EC 1.14.14.9
   Flavin adenine dinucleotide reduced + O2 + 4-Hydroxyphenylacetate -> Flavin adenine dinucleotide oxidized + H2O + 3-4-Dihydroxyphenylacetate  (cytosol)
   Genes: WP_039237191.1

2. 3 4 dihydroxyphenylacetate 2 3 dioxygenase (DHPDO), EC 1.13.11.15
   O2 + 3-4-Dihydroxyphenylacetate -> H+ + 2-Hydroxy-5-carboxymethylmuconate-Semialdehyde  (cytosol)

3. 4 carboxy 2 hydroxymuconate 6 semialdehyde dehydrogenase (CMCMSAD), EC 1.2.1.60
   H2O + Nicotinamide adenine dinucleotide + 2-Hydroxy-5-carboxymethylmuconate-Semialdehyde -> 2 H+ + Nicotinamide adenine dinucleotide - reduced + 5-Carboxymethyl-2-hydroxymuconate  (cytosol)
   Genes: WP_046128438.1

4. 5 carboxymethyl 2 hydroxymuconate delta isomerase (CMHMI), EC 5.3.3.10
   5-Carboxymethyl-2-hydroxymuconate -> 5-Carboxy-2-oxohept-3-enedioate  (cytosol)
   Genes: WP_039232841.1

5. 5 carboxy 2 oxohept 3 enedioate decarboxylation (OPTCCL)
   H+ + 5-Carboxy-2-oxohept-3-enedioate -> CO2 + 2-Hydroxyhepta-2-4-dienedioate  (cytosol)
   Genes: WP_039232844.1

6. 4 hydroxyphenylacetate 3 monooxygenase nadh (HPA3MO), EC 1.14.14.9
   H+ + Nicotinamide adenine dinucleotide - reduced + O2 + 4-Hydroxyphenylacetate -> H2O + Nicotinamide adenine dinucleotide + 3-4-Dihydroxyphenylacetate  (cytosol)
   Genes: WP_039237191.1

Genes: WP_039237191.1, WP_046128438.1, WP_039232841.1, WP_039232844.1